# Arginine and proline metabolism - Halocatena salina
KEGG pathway haad00330
Organism: Halocatena salina (Prokaryotes > Archaea > Methanobacteriota > Halocatena)
Projected from a reference pathway through KEGG orthologs, so not all of it need apply to this organism.
Class: Metabolism > Amino acid metabolism

[Polyamine biosynthesis, arginine => agmatine => putrescine => spermidine (module M00133, partly present)]
1. L-Arginine => Agmatine. L-Arginine <=> Agmatine + CO2 (R00566, EC 4.1.1.19). Catalysed by arginine decarboxylase: MW046_06455.
2. Agmatine => Putrescine. Agmatine + H2O <=> Putrescine + Urea (R01157, EC 3.5.3.11). Catalysed by agmatinase: speB (MW046_03365).
3. New starting compound: S-Adenosyl-L-methionine => S-Adenosylmethioninamine. Reaction R00178. No gene is listed for this step.
4. S-Adenosylmethioninamine + Putrescine => Spermidine. S-Adenosylmethioninamine + Putrescine <=> 5'-Methylthioadenosine + Spermidine (R01920, EC 2.5.1.16). Catalysed by spermidine synthase: MW046_00995.

[Further reactions]
- N4-Acetylaminobutanal => 4-Acetamidobutanoate. N4-Acetylaminobutanal + NAD+ + H2O <=> 4-Acetamidobutanoate + NADH + H+ (R05050, EC 1.2.1.3). Catalysed by aldehyde dehydrogenase (NAD+): MW046_09770, MW046_09775, MW046_10220, MW046_13800, MW046_15215, MW046_18255.
- Putrescine => gamma-L-Glutamylputrescine. ATP + L-Glutamate + Putrescine <=> ADP + Orthophosphate + gamma-L-Glutamylputrescine (R07414, EC 6.3.1.11). Catalysed by gamma-glutamylputrescine synthase: MW046_08100.
- L-Proline => (S)-1-Pyrroline-5-carboxylate. L-Proline + Quinone <=> (S)-1-Pyrroline-5-carboxylate + Hydroquinone (R01253, EC 1.5.5.2). Catalysed by proline dehydrogenase: MW046_05280.
- L-Arginine => L-Ornithine. L-Arginine + H2O <=> L-Ornithine + Urea (R00551, EC 3.5.3.1). Catalysed by arginase: rocF (MW046_09530).
- 4-Aminobutyraldehyde => 4-Aminobutanoate. 4-Aminobutyraldehyde + NADP+ + H2O <=> 4-Aminobutanoate + NADPH + H+ (R01986, EC 1.2.1.3). Catalysed by aldehyde dehydrogenase (NAD+): MW046_09770, MW046_09775, MW046_10220, MW046_13800, MW046_15215, MW046_18255.
- 4-Aminobutyraldehyde => 4-Aminobutanoate. 4-Aminobutyraldehyde + NAD+ + H2O <=> 4-Aminobutanoate + NADH + H+ (R02549, EC 1.2.1.3). Catalysed by aldehyde dehydrogenase (NAD+): MW046_09770, MW046_09775, MW046_10220, MW046_13800, MW046_15215, MW046_18255.
- Creatinine <=> Creatine. Creatinine + H2O <=> Creatine (R01884, EC 3.5.2.10). Catalysed by creatinine amidohydrolase: MW046_12985, MW046_16105.
- N-Methylhydantoin <=> N-Carbamoylsarcosine. ATP + N-Methylhydantoin + 2 H2O <=> ADP + Orthophosphate + N-Carbamoylsarcosine (R03187, EC 3.5.2.14). Catalysed by N-methylhydantoinase A: MW046_16720; N-methylhydantoinase B: MW046_16725.
- L-erythro-4-Hydroxyglutamate => (4R)-4-Hydroxy-2-oxoglutarate. L-erythro-4-Hydroxyglutamate + 2-Oxoglutarate <=> (4R)-4-Hydroxy-2-oxoglutarate + L-Glutamate (R05052, EC 2.6.1.1). Catalysed by aspartate aminotransferase: MW046_05570, MW046_06925.
- Peptide => L-Proline. Peptide + H2O <=> L-Proline + Peptide (R00135, EC 3.4.11.5). Catalysed by proline iminopeptidase: pip (MW046_16395).
